A KEGG organism pathway
Organism: Nitrosopumilus sp. K4 (Prokaryotes > Archaea > Nitrososphaerota > Nitrosopumilus)
The steps and any description are KEGG's general ones. This genome's genes are matched to them by orthology.

Reactions
  dTDP-4-oxo-6-deoxy-D-glucose <=> dTDP-4-dehydro-beta-L-rhamnose (R06514, EC 5.1.3.13). Catalysed by dTDP-4-dehydrorhamnose 3,5-epimerase: rfbC (NsoK4_00395).
  D-Glucose 1-phosphate <=> D-Glucose 6-phosphate (R08639, EC 5.4.2.2). Catalysed by phosphomannomutase / phosphoglucomutase: glmM (NsoK4_07800).
  D-Glucose 6-phosphate <=> 1D-myo-Inositol 3-phosphate (R07324, EC 5.5.1.4). Catalysed by myo-inositol-1-phosphate synthase: NsoK4_05115.
  1D-myo-Inositol 3-phosphate => myo-Inositol. 1D-myo-Inositol 3-phosphate + H2O <=> myo-Inositol + Orthophosphate (R01187, EC 3.1.3.25). Catalysed by myo-inositol-1(or 4)-monophosphatase: NsoK4_07505.

Compounds on the reference map, across all species
D-Glucose; D-Glucose 6-phosphate; D-Glucose 1-phosphate; myo-Inositol; Streptomycin; dTDP-4-dehydro-beta-L-rhamnose; 2,4,6/3,5-Pentahydroxycyclohexanone; dTDP-glucose; Streptidine 6-phosphate; Streptomycin 6-phosphate; 1-Amino-1-deoxy-scyllo-inositol; Dihydrostreptomycin 6-phosphate; 1-Amino-1-deoxy-scyllo-inositol 4-phosphate; 1-Guanidino-1-deoxy-scyllo-inositol 4-phosphate; 1D-1-Guanidino-3-amino-1,3-dideoxy-scyllo-inositol; dTDP-L-rhamnose; dTDP-L-dihydrostreptose; 1D-myo-Inositol 3-phosphate; 1-Guanidino-1-deoxy-scyllo-inositol; 1D-1-Guanidino-1-deoxy-3-dehydro-scyllo-inositol; O-(1->4)-alpha-L-Dihydrostreptosyl-streptidine 6-phosphate; NDP-N-methyl-L-glucosamine; N1-Amidinostreptamine 6-phosphate; dTDP-4-oxo-6-deoxy-D-glucose

Name of this pathway: Streptomycin biosynthesis - Nitrosopumilus sp. K4
KEGG pathway nip00521
Class: Metabolism > Biosynthesis of other secondary metabolites

Streptomycin is an aminocyclitol-aminoglycoside antibiotic produced by Streptomyces griseus. Streptomycin consists of aminocyclitol (streptidine), 6-deoxyhexose (streptose), and N-methyl-L-glucosamine moieties, which are formed by independent biosynthetic pathways. All of the moieties are derived from D-glucose. The streptidine moiety is synthesized via myo-inositol, which is then oxidized at C-1 and transaminated to give scyllo-inosamine. After phosphorylation, the compound is transamidinated by arginine. The same procedure is repeated at the C-3 position. The streptose moiety is made from D-glucose via a dTDP-glucose pathway. The exact biosynthetic route for the N-methyl-L-glucosamine moiety is unknown, though the biosynthetic gene cluster have been proposed.

Drugs
  Streptomycin (INN)
